Biotin biosynthesis in Massilia aurea

Class: Cofactor biosynthesis. Proteins placed by automatic annotation (unreviewed entries).

Sub-pathway: 7,8-diaminononanoate from 8-amino-7-oxononanoate (SAM route)
Step 1 of 1: adenosylmethionine--8-amino-7-oxononanoate transaminase (EC 2.6.1.62). Genes: bioA (NM04_09505, A0A422QMF7), bioA (HD842_002601, A0A7X0CF18)
  (8S)-8-amino-7-oxononanoate + S-adenosyl-L-methionine = S-adenosyl-4-methylsulfanyl-2-oxobutanoate + (7R,8S)-7,8-diammoniononanoate [RHEA:16861]

Sub-pathway: biotin from 7,8-diaminononanoate
Step 1 of 2: dethiobiotin synthase (EC 6.3.3.3). Genes: bioD (NM04_09515, A0A422QM22), bioD (HD842_002599, A0A7X0CES8)
  (7R,8S)-7,8-diammoniononanoate + CO2 + ATP = (4R,5S)-dethiobiotin + ADP + phosphate + 3 H(+) [RHEA:15805]
Step 2 of 2: biotin synthase (EC 2.8.1.6). Genes: bioB (NM04_09520, A0A422QM11), bioB (HD842_002598, A0A7X0CEP9)
  (4R,5S)-dethiobiotin + (sulfur carrier)-SH + 2 reduced [2Fe-2S]-[ferredoxin] + 2 S-adenosyl-L-methionine = (sulfur carrier)-H + biotin + 2 5'-deoxyadenosine + 2 L-methionine + 2 oxidized [2Fe-2S]-[ferredoxin] [RHEA:22060]

Not placed at a step:
Member: malonyl-[acyl-carrier protein] O-methyltransferase (EC 2.1.1.197). Genes: bioC (NM04_08890, A0A422QM76), bioC (HD842_004240, A0A7X0CGC3)
  malonyl-[ACP] + S-adenosyl-L-methionine = malonyl-[ACP] methyl ester + S-adenosyl-L-homocysteine [RHEA:17105]
Member: 8-amino-7-oxononanoate synthase (EC 2.3.1.47). Genes: bioF (NM04_09510, A0A422QM49), bioF (HD842_002600, A0A7X0CEW4)
  6-carboxyhexanoyl-[ACP] + L-alanine + H(+) = (8S)-8-amino-7-oxononanoate + holo-[ACP] + CO2 [RHEA:42288]
